Organism: Mus musculus (translated from human by orthology)
Evidence: text mining, prediction, high-throughput screens or automatic expansion of pathway diagrams; not curated as such by hand

Text-mined or predicted regulation:
1. Transcription factors without a cited paper, each regulates transcription of [this gene product]: Ctcf, E2f4 [PAZAR, DoRothEA confidence D]

Target: Pcdhga8
Identifier: Q91XY0